Tetrahydrofolate biosynthesis I

Organism: Galdieria sulphuraria
Source: Plant Reactome R-GSU-1119265; GO: tetrahydrofolate biosynthetic process (GO:0046654)

Inferred computationally, by protein orthology, from the curated rice pathway; names of forms and residue numbers follow that pathway's proteins.

Parent pathway: Cofactor biosyntheses

Steps, following the curated links (steps without a link are placed after those that make their inputs):

Reaction 1: 2-amino-4-hydroxy-6-hydroxymethyldihydropteridine pyrophosphokinase
Inputs: 6-hydroxymethyl-dihydropterin + ATP
Outputs: 2-amino-4-hydroxy-6-hydroxymethyl-7,8-dihydropteridine diphosphate + AMP
Location: cytosol
Catalysed by: Gasu_52790, 2-amino-4-hydroxy-6-hydroxymethyldihydropteridine diphosphokinase activity (EC 2.7.6.3)
Where:
  2-amino-4-hydroxy-6-hydroxymethyl-7,8-dihydropteridine diphosphate = (2-amino-4-hydroxy-7,8-dihydropteridin-6-yl)methyl trihydrogen diphosphate
Leads to: step 2

Reaction 2: Dihydropteroate synthase
Inputs: ABENZ + 2-amino-4-hydroxy-6-hydroxymethyl-7,8-dihydropteridine diphosphate
Outputs: 7,8-dihydropteroate + PPi
Location: cytosol
Catalysed by: Gasu_52790, dihydropteroate synthase activity (EC 2.5.1.15)
Where:
  ABENZ = 4-aminobenzoic acid
  7,8-dihydropteroate = 7,8-dihydropteroic acid

Reaction 3: dihydrofolate reductase
Inputs: DHF + NADPH + H+
Outputs: NADP+ + THF
Location: cytosol
Catalysed by: Gasu_03410, dihydrofolate reductase activity (EC 1.5.1.3)
Where:
  DHF = dihydrofolate(2-)
  THF = (6S)-5,6,7,8-tetrahydrofolate(2-)
Leads on, in another pathway, to: Glycine hydroxymethyltransferase (in Glycine biosynthesis I); Glycine hydroxymethyltransferase II (in Folate polyglutamylation I)

Members (2): Gasu_03410, Gasu_52790